# Protein biosynthesis > organelle machinery > mitochondrial ribosome > small ribosomal subunit proteome > component mtRPS18

Organism: Chenopodium quinoa
Source: MapMan bin assignment (PLAZA 5.0)

Genes assigned to this bin (2):
- LOC110683473 (uncharacterized LOC110683473)
- LOC110688256 (uncharacterized LOC110688256)

Identifier: 17.7.1.2.16
Parent bin: Protein biosynthesis > organelle machinery > mitochondrial ribosome > small ribosomal subunit proteome
